Organism: Clavibacter zhangzhiyongii. Proteins placed by automatic annotation (unreviewed entries).

Other members. Genes: H9X71_10525 (A0A7L7Z6M9)

Pathway: mycobactin biosynthesis (siderophore biosynthesis) in Clavibacter zhangzhiyongii.
